EMBL GEMs Stenotrophomonas panacihumi JCM 16536: Threonine and Lysine Metabolism
Organism: Stenotrophomonas panacihumi JCM 16536
12 reactions and 14 genes.
The model file names no subsystems; reactions are grouped by the subsystem or pathway that their identifiers have in BiGG, VMH, KEGG or MetaCyc, so a group may be only a fragment of its pathway.

1. Aspartate kinase, EC 2.7.2.4
   L-Aspartate + ATP <=> 4-Phospho-L-aspartate + ADP  (cytosol)
   Genes: WP_057644619.1 or WP_057647649.1 or WP_057647991.1

2. Aspartate-semialdehyde dehydrogenase, EC 1.2.1.11
   L-Aspartate 4-semialdehyde + NADP+ + Phosphate <=> 4-Phospho-L-aspartate + H+ + NADPH  (cytosol)
   Genes: WP_057646121.1

3. L-allo-threonine dehydrogenase, EC 1.1.1.381
   L-Allo-threonine + NADP+ <=> L-2-Amino-3-oxobutanoate + H+ + NADPH  (cytosol)
   Genes: WP_057648708.1 or WP_057648824.1

4. Homoserine dehydrogenase (NADPH), EC 1.1.1.3
   L-Homoserine + NADP+ <=> L-Aspartate 4-semialdehyde + H+ + NADPH  (cytosol)
   Genes: WP_057644619.1 or WP_057647649.1

5. Dihydrodipicolinate synthase
   L-Aspartate 4-semialdehyde + Pyruvate => 2,3-Dihydrodipicolinate + H+ + 2 H2O  (cytosol)
   Genes: WP_057644496.1 or WP_057647780.1

6. Dihydrodipicolinate reductase (NADPH), EC 1.3.1.26
   2,3-Dihydrodipicolinate + H+ + NADPH => NADP+ + 2,3,4,5-Tetrahydrodipicolinate  (cytosol)
   Genes: WP_081418174.1

7. Tetrahydrodipicolinate succinylase, EC 2.3.1.117
   H2O + Succinyl-CoA + 2,3,4,5-Tetrahydrodipicolinate => CoA + N-Succinyl-2-L-amino-6-oxoheptanedioate  (cytosol)
   Genes: WP_057642807.1

8. Succinyldiaminopimelate transaminase, EC 2.6.1.17
   2-Oxoglutarate + N-Succinyl-LL-2,6-diaminoheptanedioate <=> L-Glutamate + N-Succinyl-2-L-amino-6-oxoheptanedioate  (cytosol)
   Genes: WP_057648393.1

9. Succinyl-diaminopimelate desuccinylase, EC 3.5.1.18
   H2O + N-Succinyl-LL-2,6-diaminoheptanedioate => LL-2,6-Diaminoheptanedioate + Succinate  (cytosol)
   Genes: WP_057642812.1

10. Diaminopimelate epimerase, EC 5.1.1.7
   LL-2,6-Diaminoheptanedioate <=> Meso-2,6-Diaminoheptanedioate  (cytosol)
   Genes: WP_057647447.1

11. Diaminopimelate decarboxylase, EC 4.1.1.20
   Meso-2,6-Diaminoheptanedioate + H+ => CO2 + L-Lysine  (cytosol)
   Genes: WP_057647991.1

12. Threonine synthase, EC 4.2.3.1
   H2O + O-Phospho-L-homoserine => Phosphate + L-Threonine  (cytosol)
   Genes: WP_057647644.1